Organism: Xenorhabdus vietnamensis. Proteins placed by automatic annotation (unreviewed entries).

Sub-pathway: 7,8-diaminononanoate from 8-amino-7-oxononanoate (SAM route)
Step 1 of 1: adenosylmethionine--8-amino-7-oxononanoate transaminase (EC 2.6.1.62). Genes: bioA (Xvie_01914, A0A1Y2SFW1)
  (8S)-8-amino-7-oxononanoate + S-adenosyl-L-methionine = S-adenosyl-4-methylsulfanyl-2-oxobutanoate + (7R,8S)-7,8-diammoniononanoate [RHEA:16861]

Sub-pathway: biotin from 7,8-diaminononanoate
Step 1 of 2: dethiobiotin synthase (EC 6.3.3.3). Genes: bioD (Xvie_01910, A0A1Y2SCX2)
  (7R,8S)-7,8-diammoniononanoate + CO2 + ATP = (4R,5S)-dethiobiotin + ADP + phosphate + 3 H(+) [RHEA:15805]
Step 2 of 2: biotin synthase (EC 2.8.1.6). Genes: bioB (Xvie_01913, A0A1Y2SCI8)
  (4R,5S)-dethiobiotin + (sulfur carrier)-SH + 2 reduced [2Fe-2S]-[ferredoxin] + 2 S-adenosyl-L-methionine = (sulfur carrier)-H + biotin + 2 5'-deoxyadenosine + 2 L-methionine + 2 oxidized [2Fe-2S]-[ferredoxin] [RHEA:22060]

Not placed at a step:
Member: enoyl-[acyl-carrier-protein] reductase (NADH) (EC 1.3.1.9). Genes: Xvie_02473 (A0A1Y2SD21)
  a 2,3-saturated acyl-[ACP] + NAD(+) = a (2E)-enoyl-[ACP] + NADH + H(+) [RHEA:10240]
Member: malonyl-[acyl-carrier protein] O-methyltransferase (EC 2.1.1.197). Genes: bioC (Xvie_01911, A0A1Y2SCQ8)
  malonyl-[ACP] + S-adenosyl-L-methionine = malonyl-[ACP] methyl ester + S-adenosyl-L-homocysteine [RHEA:17105]
Member: 8-amino-7-oxononanoate synthase (EC 2.3.1.47). Genes: bioF (Xvie_01912, A0A1Y2SCM1)
  6-carboxyhexanoyl-[ACP] + L-alanine + H(+) = (8S)-8-amino-7-oxononanoate + holo-[ACP] + CO2 [RHEA:42288]
Member: pimeloyl-[acyl-carrier protein] methyl ester esterase (EC 3.1.1.85). Genes: bioH (Xvie_02244, A0A1Y2SD64)
  6-carboxyhexanoyl-[ACP] methyl ester + H2O = 6-carboxyhexanoyl-[ACP] + methanol + H(+) [RHEA:42700]

Pathway: biotin biosynthesis (cofactor biosynthesis) in Xenorhabdus vietnamensis.
